Organism: Asticcacaulis excentricus CB 48. Proteins placed by automatic annotation (unreviewed entries).

Sub-pathway: UDP-alpha-D-glucuronate from UDP-alpha-D-glucose
Step 1 of 1: UDP-glucose 6-dehydrogenase (EC 1.1.1.22). Genes: Astex_2223 (E8RMC8)
  UDP-alpha-D-glucose + 2 NAD(+) + H2O = UDP-alpha-D-glucuronate + 2 NADH + 3 H(+) [RHEA:23596]

Pathway: UDP-alpha-D-glucuronate biosynthesis (nucleotide-sugar biosynthesis) in Asticcacaulis excentricus CB 48.
